Organism: Rattus norvegicus (translated from human by orthology)
Evidence: text mining, prediction, high-throughput screens or automatic expansion of pathway diagrams; not curated as such by hand

Text-mined or predicted regulation:
1. Tal1 regulates transcription of [this gene product] [PAZAR, DoRothEA confidence D; PMID 21795385]
2. Transcription factors without a cited paper, each regulates transcription of [this gene product]: A0A8I5ZMQ8, Mitf, Runx1, Spi1 [PAZAR, DoRothEA confidence D]; Ep300 [ENCODE-distal]

Target: Ifi44l
Identifier: M0R4J5